# Naphthalene degradation - Comamonas odontotermitis
KEGG pathway codo00626
Organism: Comamonas odontotermitis (Prokaryotes > Bacteria > Betaproteobacteria > Comamonas)
Projected from a reference pathway through KEGG orthologs, so not all of it need apply to this organism.
Class: Metabolism > Xenobiotics biodegradation and metabolism

## Reactions
  1-Hydroxymethylnaphthalene => 1-Naphthaldehyde. 1-Hydroxymethylnaphthalene + NAD+ <=> 1-Naphthaldehyde + NADH + H+ (R06917, EC 1.1.1.1). Catalysed by S-(hydroxymethyl)glutathione dehydrogenase / alcohol dehydrogenase: LAD35_17450; alcohol dehydrogenase, propanol-preferring: LAD35_07420.
  (2-Naphthyl)methanol => 2-Naphthaldehyde. (2-Naphthyl)methanol + NAD+ <=> 2-Naphthaldehyde + NADH + H+ (R06927, EC 1.1.1.1). Catalysed by S-(hydroxymethyl)glutathione dehydrogenase / alcohol dehydrogenase: LAD35_17450; alcohol dehydrogenase, propanol-preferring: LAD35_07420.
